Phenylalanine, tyrosine and tryptophan biosynthesis - Prevotella multiformis
KEGG pathway pmuf00400
Organism: Prevotella multiformis (Prokaryotes > Bacteria > Bacteroidota > Prevotella)
Derived from the reference map by orthology, which does not show that the pathway is active here.
Only part of this genome's gene assignments is listed here.
Class: Metabolism > Amino acid metabolism

Shikimate pathway, phosphoenolpyruvate + erythrose-4P => chorismate (module M00022, partly present):
1. Phosphoenolpyruvate + D-Erythrose 4-phosphate => 2-Dehydro-3-deoxy-D-arabino-heptonate 7-phosphate. Reaction R01826.
2. 2-Dehydro-3-deoxy-D-arabino-heptonate 7-phosphate => 3-Dehydroquinate. 2-Dehydro-3-deoxy-D-arabino-heptonate 7-phosphate <=> 3-Dehydroquinate + Orthophosphate (R03083, EC 4.2.3.4). Catalysed by 3-dehydroquinate synthase: aroB (J4864_07310).
3. 3-Dehydroquinate <=> 3-Dehydroshikimate. 3-Dehydroquinate <=> 3-Dehydroshikimate + H2O (R03084, EC 4.2.1.10). Catalysed by 3-dehydroquinate dehydratase II: aroQ (J4864_05960).
4. 3-Dehydroshikimate <=> Shikimate. Reaction R02413.
5. Shikimate => Shikimate 3-phosphate. ATP + Shikimate <=> ADP + Shikimate 3-phosphate (R02412, EC 2.7.1.71). Catalysed by shikimate kinase: J4864_04885.
6. Shikimate 3-phosphate <=> 5-O-(1-Carboxyvinyl)-3-phosphoshikimate. Phosphoenolpyruvate + Shikimate 3-phosphate <=> Orthophosphate + 5-O-(1-Carboxyvinyl)-3-phosphoshikimate (R03460, EC 2.5.1.19). Catalysed by 3-phosphoshikimate 1-carboxyvinyltransferase: J4864_06450.
7. 5-O-(1-Carboxyvinyl)-3-phosphoshikimate => Chorismate. 5-O-(1-Carboxyvinyl)-3-phosphoshikimate <=> Chorismate + Orthophosphate (R01714, EC 4.2.3.5). Catalysed by chorismate synthase: aroC (J4864_01050).

Phenylalanine biosynthesis, chorismate => phenylpyruvate => phenylalanine (module M00024, partly present):
1. Chorismate <=> Prephenate (R01715, EC 5.4.99.5). Catalysed by chorismate mutase: J4864_02345.
2. Prephenate => Phenylpyruvate. Prephenate <=> Phenylpyruvate + H2O + CO2 (R01373, EC 4.2.1.51). Catalysed by prephenate dehydratase: J4864_02355.
3. Phenylpyruvate <=> L-Phenylalanine. L-Phenylalanine + 2-Oxoglutarate <=> Phenylpyruvate + L-Glutamate (R00694, EC 2.6.1.1, 2.6.1.9). Catalysed by aspartate aminotransferase: J4864_09085, J4864_11025; histidinol-phosphate aminotransferase: hisC (J4864_11040).

Further reactions:
  Chorismate => Anthranilate. Chorismate + Ammonia <=> Anthranilate + Pyruvate + H2O (R00985, EC 4.1.3.27). Catalysed by anthranilate synthase component II: J4864_02105.
  Chorismate => Anthranilate. Chorismate + L-Glutamine <=> Anthranilate + Pyruvate + L-Glutamate (R00986, EC 4.1.3.27). Catalysed by anthranilate synthase component II: J4864_02105.
  N-(5-Phospho-D-ribosyl)anthranilate <=> 1-(2-Carboxyphenylamino)-1-deoxy-D-ribulose 5-phosphate (R03509, EC 5.3.1.24). Catalysed by phosphoribosylanthranilate isomerase: J4864_02100.
  Indoleglycerol phosphate <=> L-Tryptophan. L-Serine + Indoleglycerol phosphate <=> L-Tryptophan + D-Glyceraldehyde 3-phosphate + H2O (R02722, EC 4.2.1.20). Catalysed by tryptophan synthase beta chain: J4864_08105.
  3-(4-Hydroxyphenyl)pyruvate <=> L-Tyrosine. L-Tyrosine + 2-Oxoglutarate <=> 3-(4-Hydroxyphenyl)pyruvate + L-Glutamate (R00734, EC 2.6.1.1, 2.6.1.9). Catalysed by aspartate aminotransferase: J4864_09085, J4864_11025; histidinol-phosphate aminotransferase: hisC.
  L-Arogenate => L-Phenylalanine. L-Arogenate <=> L-Phenylalanine + H2O + CO2 (R00691, EC 4.2.1.51). Catalysed by prephenate dehydratase: J4864_02355.
  Indoleglycerol phosphate <=> Indole. Indoleglycerol phosphate <=> Indole + D-Glyceraldehyde 3-phosphate (R02340, EC 4.2.1.20). Catalysed by tryptophan synthase beta chain: J4864_08105.
  Indole => L-Tryptophan. L-Serine + Indole <=> L-Tryptophan + H2O (R00674, EC 4.2.1.20). Catalysed by tryptophan synthase beta chain: J4864_08105.
